Pathway: Monobactam biosynthesis - Vreelandella neptunia ATCC BAA-805
KEGG pathway hnp00261
Organism: Vreelandella neptunia ATCC BAA-805 (Prokaryotes > Bacteria > other Gammaproteobacteria > Vreelandella)
The steps and any description are KEGG's general ones. This genome's genes are matched to them by orthology.
Class: Metabolism > Biosynthesis of other secondary metabolites

## Reactions
L-4-Hydroxyphenylglycine + L-Arginine + L-Serine => Nocardicin G. 5 ATP + 3 L-4-Hydroxyphenylglycine + L-Arginine + L-Serine + H2O <=> 5 AMP + 5 Diphosphate + Nocardicin G + L-4-Hydroxyphenylglycyl-L-arginine (R10880). Catalysed by MbtH protein: SR894_04085.
L-Aspartate => 4-Phospho-L-aspartate. ATP + L-Aspartate <=> ADP + 4-Phospho-L-aspartate (R00480, EC 2.7.2.4). Catalysed by aspartate kinase: SR894_03095.
Sulfate => Adenylyl sulfate. ATP + Sulfate <=> Diphosphate + Adenylyl sulfate (R00529, EC 2.7.7.4). Catalysed by sulfate adenylyltransferase subunit 1: cysN (SR894_06925); sulfate adenylyltransferase subunit 2: cysD (SR894_06920).
Pyruvate + L-Aspartate 4-semialdehyde => (2S,4S)-4-Hydroxy-2,3,4,5-tetrahydrodipicolinate. L-Aspartate 4-semialdehyde + Pyruvate <=> (2S,4S)-4-Hydroxy-2,3,4,5-tetrahydrodipicolinate + H2O (R10147, EC 4.3.3.7). Catalysed by 4-hydroxy-tetrahydrodipicolinate synthase: SR894_13750, dapA (SR894_16040).
(2S,4S)-4-Hydroxy-2,3,4,5-tetrahydrodipicolinate => 2,3,4,5-Tetrahydrodipicolinate. 2,3,4,5-Tetrahydrodipicolinate + NAD+ + H2O <=> (2S,4S)-4-Hydroxy-2,3,4,5-tetrahydrodipicolinate + NADH + H+ (R04198, EC 1.17.1.8). Catalysed by 4-hydroxy-tetrahydrodipicolinate reductase: dapB (SR894_01395).
(2S,4S)-4-Hydroxy-2,3,4,5-tetrahydrodipicolinate => 2,3,4,5-Tetrahydrodipicolinate. 2,3,4,5-Tetrahydrodipicolinate + NADP+ + H2O <=> (2S,4S)-4-Hydroxy-2,3,4,5-tetrahydrodipicolinate + NADPH + H+ (R04199, EC 1.17.1.8). Catalysed by 4-hydroxy-tetrahydrodipicolinate reductase: dapB.

## Other genes on the map
asd (SR894_09085): aspartate-semialdehyde dehydrogenase [K00133; EC 1.2.1.11]
